One subsystem of EMBL GEMs Acinetobacter brisouii CIP 110357, a genome-scale metabolic model of Acinetobacter brisouii CIP 110357: 6 reactions and 2 genes.
The model file names no subsystems; reactions are grouped by the subsystem or pathway that their identifiers have in BiGG, VMH, KEGG or MetaCyc, so a group may be only a fragment of its pathway.

reaction | equation | compartment | EC | gene rule | PMID
Aldehyde dehydrogenase  propanal  NAD | H2O + NAD+ + Propanal → 2 H+ + NADH + Propionate (n-C3:0) | cytosol | - | P255_RS14095 | -
Aldehyde dehydrogenase  aminoacetaldehyde  NAD | H2O + NAD+ + Aminoacetaldehyde → Glycine + H+ + NADH | cytosol | - | P255_RS14095 | -
Aldehyde dehydrogenase  hexanal  NAD | H2O + NAD+ + Hexanal → 2 H+ + Hexanoate (n-C6:0) + NADH | cytosol | 1.2.1.3, 1.2.1.36, 1.2.1.48 | P255_RS14095 | -
FORAMD | H2O + Formamide → Formate + Ammonium | cytosol | 3.5.1.49 | - | -
Glyoxalate carboligase | 2 Glyoxylate + H+ → CO2 + 2 Hydroxy 3 oxopropanoate | cytosol | 4.1.1.47 | - | -
2 hydroxy 3 oxopropionate reductase  NAD | (R)-Glycerate + NAD+ ⇌ H+ + NADH + 2 Hydroxy 3 oxopropanoate | cytosol | 1.1.1, 1.1.1.60 | WP_004903861.1 | -

Subsystem: Carbohydrates and related molecules